One subsystem of EMBL GEMs Erwinia billingiae Eb661, a genome-scale metabolic model of Erwinia billingiae Eb661: 3 reactions and 4 genes.
The model file names no subsystems; reactions are grouped by the subsystem or pathway that their identifiers have in BiGG, VMH, KEGG or MetaCyc, so a group may be only a fragment of its pathway.

1. Fatty acid oxidation (tetradecanoate)
   ATP + 7 Coenzyme A + 6 Flavin adenine dinucleotide oxidized + 6 H2O + 6 Nicotinamide adenine dinucleotide + Tetradecanoate (n-C14:0) -> 7 Acetyl-CoA + AMP + 6 Flavin adenine dinucleotide reduced + 6 H+ + 6 Nicotinamide adenine dinucleotide - reduced + Diphosphate  (cytosol)
   Genes: fadA [WP_013200281_1] and fadB [WP_013200282_1] and fadE [WP_013200910_1] and WP_013202463.1

2. Fatty acid oxidation (n-C16:0)
   ATP + 8 Coenzyme A + 7 Flavin adenine dinucleotide oxidized + 7 H2O + Hexadecanoate (n-C16:0) + 7 Nicotinamide adenine dinucleotide -> 8 Acetyl-CoA + AMP + 7 Flavin adenine dinucleotide reduced + 7 H+ + 7 Nicotinamide adenine dinucleotide - reduced + Diphosphate  (cytosol)
   Genes: fadA [WP_013200281_1] and fadB [WP_013200282_1] and fadE [WP_013200910_1] and WP_013202463.1

3. Fatty acid oxidation (octadecanoate)
   ATP + 9 Coenzyme A + 8 Flavin adenine dinucleotide oxidized + 8 H2O + 8 Nicotinamide adenine dinucleotide + Octadecanoate (n-C18:0) -> 9 Acetyl-CoA + AMP + 8 Flavin adenine dinucleotide reduced + 8 H+ + 8 Nicotinamide adenine dinucleotide - reduced + Diphosphate  (cytosol)
   Genes: fadA [WP_013200281_1] and fadB [WP_013200282_1] and fadE [WP_013200910_1] and WP_013202463.1

Genes: fadA, fadB, fadE, WP_013202463.1

Subsystem: Fatty Acid Metabolism